Glycine biosynthesis in Pseudoprimorskyibacter insulae

Class: Amino-acid biosynthesis. Proteins placed by automatic annotation (unreviewed entries).

Sub-pathway: glycine from L-serine
Step 1 of 1: glycine hydroxymethyltransferase (EC 2.1.2.1). Genes: glyA2 (PRI8871_00473, A0A2R8AP93)
  (6R)-5,10-methylene-5,6,7,8-tetrahydrofolate + glycine + H2O = (6S)-5,6,7,8-tetrahydrofolate + L-serine [RHEA:15481]
